Pathway: D-Amino acid metabolism - Streptomyces fagopyri
KEGG pathway sfy00470
Organism: Streptomyces fagopyri (Prokaryotes > Bacteria > Actinomycetota > Streptomyces)
Projected from a reference pathway through KEGG orthologs, so not all of it need apply to this organism.
Only part of this genome's gene assignments is listed here.
Class: Metabolism > Metabolism of other amino acids

Reactions
  D-Arginine => D-Ornithine. D-Arginine + H2O <=> D-Ornithine + Urea (R02458, EC 3.5.3.10). Catalysed by guanidinobutyrase / D-arginase: speB (GFH48_25770).
  D-Glutamine => D-Glutamate. D-Glutamine + H2O <=> D-Glutamate + Ammonia (R01579, EC 3.5.1.2). Catalysed by glutaminase: GFH48_36790; phosphoribosylformylglycinamidine synthase subunit PurQ / glutaminase: purQ (GFH48_21535).
  meso-2,6-Diaminoheptanedioate => L-Lysine. meso-2,6-Diaminoheptanedioate <=> L-Lysine + CO2 (R00451, EC 4.1.1.20). Catalysed by diaminopimelate decarboxylase: lysA (GFH48_14180).
